L-phenylalanine degradation in Gossypium australe

Class: Amino-acid degradation. Proteins placed by automatic annotation (unreviewed entries).

Sub-pathway: acetoacetate and fumarate from L-phenylalanine
Step 4 of 6: homogentisate 1,2-dioxygenase (EC 1.13.11.5). Genes: hgd (EPI10_002696, A0A5B6VFD0)
  homogentisate + O2 = 4-maleylacetoacetate + H(+) [RHEA:15449]
Step 6 of 6: fumarylacetoacetase (EC 3.7.1.2). Genes: EPI10_012342 (A0A5B6W9T8), fah (EPI10_032695, A0A5B6X752)
  4-fumarylacetoacetate + H2O = acetoacetate + fumarate + H(+) [RHEA:10244]

Not placed at a step:
Other members. Genes: hgd (EPI10_002696, A0A5B6VFH1)
